UDP-alpha-D-xylose biosynthesis in Mustela putorius furo

Class: Nucleotide-sugar biosynthesis. Proteins placed by automatic annotation (unreviewed entries).

Sub-pathway: UDP-alpha-D-xylose from UDP-alpha-D-glucuronate
Step 1 of 1: UDP-glucuronate decarboxylase (EC 4.1.1.35). Genes: G9KX34, UXS1 (M3YHD0)
  UDP-alpha-D-glucuronate + H(+) = UDP-alpha-D-xylose + CO2 [RHEA:23916]
